# Cysteine and methionine metabolism - Pseudonaja textilis (eastern brown snake)
KEGG pathway ptex00270
Organism: Pseudonaja textilis (eastern brown snake) (Eukaryotes > Animals > Reptiles > Squamata)
Derived from the reference map by orthology, which does not show that the pathway is active here.
Class: Metabolism > Amino acid metabolism

[Methionine salvage pathway (module M00034, complete in this genome)]
1. L-Methionine => S-Adenosyl-L-methionine. Orthophosphate + Diphosphate + S-Adenosyl-L-methionine <=> ATP + L-Methionine + H2O (R00177, EC 2.5.1.6). Catalysed by S-adenosylmethionine synthetase: MAT2B (113433655), MAT1A (113445427), MAT2A (113445773).
2. S-Adenosyl-L-methionine => S-Adenosylmethioninamine. S-Adenosyl-L-methionine + H+ <=> S-Adenosylmethioninamine + CO2 (R00178, EC 4.1.1.50). Catalysed by S-adenosylmethionine decarboxylase: AMD1 (113455326).
3. S-Adenosylmethioninamine => 5'-Methylthioadenosine. S-Adenosylmethioninamine + Putrescine <=> 5'-Methylthioadenosine + Spermidine (R01920, EC 2.5.1.16). Catalysed by spermidine synthase: SRM (113446280).
4. 5'-Methylthioadenosine => 5-Methylthio-D-ribose. Reaction R01401. No gene is listed for this step.
5. 5-Methylthio-D-ribose => S-Methyl-5-thio-D-ribose 1-phosphate. Reaction R04143. No gene is listed for this step.
* Alternative to steps 4-5: 5'-Methylthioadenosine => S-Methyl-5-thio-D-ribose 1-phosphate. 5'-Methylthioadenosine + Orthophosphate <=> Adenine + S-Methyl-5-thio-D-ribose 1-phosphate (R01402, EC 2.4.2.28). Catalysed by purine-nucleoside/S-methyl-5'-thioadenosine phosphorylase / adenosine deaminase: LACC1 (113439466).
6. S-Methyl-5-thio-D-ribose 1-phosphate <=> S-Methyl-5-thio-D-ribulose 1-phosphate (R04420, EC 5.3.1.23). Catalysed by methylthioribose-1-phosphate isomerase: MRI1 (113436839).
7. S-Methyl-5-thio-D-ribulose 1-phosphate => 2,3-Diketo-5-methylthiopentyl-1-phosphate. S-Methyl-5-thio-D-ribulose 1-phosphate <=> 2,3-Diketo-5-methylthiopentyl-1-phosphate + H2O (R07392, EC 4.2.1.109). Catalysed by methylthioribulose-1-phosphate dehydratase: APIP (113440618).
8. 2,3-Diketo-5-methylthiopentyl-1-phosphate => 2-Hydroxy-3-keto-5-methylthiopentenyl-1-phosphate. Reaction R07393. No gene is listed for this step.
9. 2-Hydroxy-3-keto-5-methylthiopentenyl-1-phosphate => 1,2-Dihydroxy-5-(methylthio)pent-1-en-3-one. Reaction R07394. No gene is listed for this step.
* Alternative to steps 8-9: 2,3-Diketo-5-methylthiopentyl-1-phosphate => 1,2-Dihydroxy-5-(methylthio)pent-1-en-3-one. 2,3-Diketo-5-methylthiopentyl-1-phosphate + H2O <=> 1,2-Dihydroxy-5-(methylthio)pent-1-en-3-one + Orthophosphate (R07395, EC 3.1.3.77). Catalysed by enolase-phosphatase E1: ENOPH1 (113448282).
10. 1,2-Dihydroxy-5-(methylthio)pent-1-en-3-one => 4-Methylthio-2-oxobutanoic acid. 1,2-Dihydroxy-5-(methylthio)pent-1-en-3-one + Oxygen <=> 4-Methylthio-2-oxobutanoic acid + Formate (R07364, EC 1.13.11.54). Catalysed by 1,2-dihydroxy-3-keto-5-methylthiopentene dioxygenase: ADI1 (113432954).
11. 4-Methylthio-2-oxobutanoic acid => L-Methionine. 4-Methylthio-2-oxobutanoic acid + L-Glutamate <=> L-Methionine + 2-Oxoglutarate (R07396, EC 2.6.1.5). Catalysed by tyrosine aminotransferase: TAT (113448938).

[Methionine degradation (module M00035, partly present)]
1. L-Methionine => S-Adenosyl-L-methionine. Reaction R00177 (MAT2B, MAT1A, MAT2A), as in step 1 of module M00034.
2. S-Adenosyl-L-methionine => S-Adenosyl-L-homocysteine. S-Adenosyl-L-methionine + DNA cytosine <=> S-Adenosyl-L-homocysteine + 5-Methylcytosine in DNA (R04858, EC 2.1.1.37). Catalysed by DNA (cytosine-5)-methyltransferase 1: DNMT1 (113443231); DNA (cytosine-5)-methyltransferase 3: DNMT3A (113441485).
3. S-Adenosyl-L-homocysteine => L-Homocysteine. S-Adenosyl-L-homocysteine + H2O <=> Adenosine + L-Homocysteine (R00192, EC 3.13.2.1). Catalysed by adenosylhomocysteinase: AHCY (113434449), AHCYL1 (113440526).
4. L-Serine + L-Homocysteine => L-Cystathionine. Reaction R01290. No gene is listed for this step.

[Further reactions]
* L-Cystathionine => L-Homocysteine. L-Cystathionine + H2O <=> L-Homocysteine + Ammonia + Pyruvate (R01286, EC 4.4.1.13). Catalysed by kynurenine---oxoglutarate transaminase / cysteine-S-conjugate beta-lyase / glutamine---phenylpyruvate transaminase: KYAT3 (113436100), KYAT1 (113443948).
* L-Homocysteine => L-Methionine. 5-Methyltetrahydrofolate + L-Homocysteine <=> Tetrahydrofolate + L-Methionine (R00946, EC 2.1.1.13). Catalysed by 5-methyltetrahydrofolate--homocysteine methyltransferase: MTR (113439381).
* L-Cystathionine <=> L-Cysteine. L-Cystathionine + H2O <=> L-Cysteine + Ammonia + 2-Oxobutanoate (R01001, EC 4.4.1.1). Catalysed by cystathionine gamma-lyase: CTH (113436040).
* 4-Methylthio-2-oxobutanoic acid => L-Methionine. L-Methionine + H2O + Oxygen <=> 4-Methylthio-2-oxobutanoic acid + Ammonia + Hydrogen peroxide (R00648, EC 1.4.3.2). Catalysed by L-amino-acid oxidase: 113449660, 113453618.
* S-Adenosyl-L-methionine => S-Adenosyl-L-homocysteine. S-Adenosyl-L-methionine + Glycine <=> S-Adenosyl-L-homocysteine + Sarcosine (R00367, EC 2.1.1.20). Catalysed by glycine N-methyltransferase: GNMT (113433360).
* S-Adenosylmethioninamine => 5'-Methylthioadenosine. S-Adenosylmethioninamine + Spermidine <=> 5'-Methylthioadenosine + Spermine (R02869, EC 2.5.1.22). Catalysed by spermine synthase: SMS (113445210).
* 1,2-Dihydroxy-5-(methylthio)pent-1-en-3-one => 3-(Methylthio)propanoate. 1,2-Dihydroxy-5-(methylthio)pent-1-en-3-one + Oxygen <=> 3-(Methylthio)propanoate + Formate + CO (R07363, EC 1.13.11.53). Catalysed by 1,2-dihydroxy-3-keto-5-methylthiopentene dioxygenase: ADI1.
* L-Homocysteine => L-Methionine. Betaine + L-Homocysteine <=> N,N-Dimethylglycine + L-Methionine (R02821, EC 2.1.1.5). Catalysed by betaine-homocysteine S-methyltransferase: 113447452.
* 2-Oxobutanoate <=> (S)-2-Aminobutanoate. (S)-2-Aminobutanoate + 2-Oxoglutarate <=> 2-Oxobutanoate + L-Glutamate (R10991, EC 2.6.1.42). Catalysed by branched-chain amino acid aminotransferase: BCAT1 (113442832), BCAT2 (113443468).
* (S)-2-Aminobutanoate => gamma-L-Glutamyl-L-2-aminobutyrate. ATP + L-Glutamate + (S)-2-Aminobutanoate <=> ADP + Orthophosphate + gamma-L-Glutamyl-L-2-aminobutyrate (R10993, EC 6.3.2.2). Catalysed by glutamate---cysteine ligase catalytic subunit: GCLC (113432922); glutamate---cysteine ligase regulatory subunit: GCLM (113436132).
* gamma-L-Glutamyl-L-2-aminobutyrate => Ophthalmate. ATP + gamma-L-Glutamyl-L-2-aminobutyrate + Glycine <=> ADP + Orthophosphate + Ophthalmate (R10994, EC 6.3.2.3). Catalysed by glutathione synthase: GSS (113434466).
* 2-Oxobutanoate <=> (S)-2-Aminobutanoate. L-Alanine + 2-Oxobutanoate <=> Pyruvate + (S)-2-Aminobutanoate (R10992, EC 2.6.1.44). Catalysed by alanine-glyoxylate transaminase / (R)-3-amino-2-methylpropionate-pyruvate transaminase: AGXT2 (113444825).
* L-Cysteine <=> Pyruvate. L-Cysteine + H2O <=> Hydrogen sulfide + Pyruvate + Ammonia (R00782, EC 4.4.1.1, 4.4.1.13). Catalysed by kynurenine---oxoglutarate transaminase / cysteine-S-conjugate beta-lyase / glutamine---phenylpyruvate transaminase: KYAT3, KYAT1; cystathionine gamma-lyase: CTH.
* L-Cysteine => 3-Sulfino-L-alanine. L-Cysteine + Oxygen <=> 3-Sulfino-L-alanine (R00893, EC 1.13.11.20). Catalysed by cysteine dioxygenase: CDO1 (113449176).
* 3-Sulfino-L-alanine => 3-Sulfinylpyruvate. 3-Sulfino-L-alanine + 2-Oxoglutarate <=> 3-Sulfinylpyruvate + L-Glutamate (R02619, EC 2.6.1.1). Catalysed by aspartate aminotransferase, cytoplasmic: GOT1 (113436699), GOT1L1 (113447204); aspartate aminotransferase, mitochondrial: GOT2 (113445343).
* L-Cysteine <=> Mercaptopyruvate. L-Cysteine + 2-Oxoglutarate <=> Mercaptopyruvate + L-Glutamate (R00895, EC 2.6.1.3). Catalysed by cysteine transaminase: CISD1 (113444697).
* Mercaptopyruvate => 3-Mercaptolactate. 3-Mercaptolactate + NAD+ <=> Mercaptopyruvate + NADH + H+ (R03104, EC 1.1.1.27). Catalysed by L-lactate dehydrogenase: 113440255, LDHB (113441663).
* Mercaptopyruvate => Pyruvate. Mercaptopyruvate + Thioredoxin <=> Hydrogen sulfide + Pyruvate + Thioredoxin disulfide (R03105, EC 2.8.1.2). Catalysed by thiosulfate/3-mercaptopyruvate sulfurtransferase: MPST (113433274), TST (113433280).
* L-Cysteine <=> Mercaptopyruvate. L-Cysteine + 2-Oxoglutarate <=> Mercaptopyruvate + Glutamate (R00896, EC 2.6.1.1). Catalysed by aspartate aminotransferase, cytoplasmic: GOT1, GOT1L1; aspartate aminotransferase, mitochondrial: GOT2.
* L-Cysteate <=> 3-Sulfopyruvate. L-Cysteate + 2-Oxoglutarate <=> 3-Sulfopyruvate + L-Glutamate (R02433, EC 2.6.1.1). Catalysed by aspartate aminotransferase, cytoplasmic: GOT1, GOT1L1; aspartate aminotransferase, mitochondrial: GOT2.
* L-Cystine => Thiocysteine. L-Cystine + H2O <=> Pyruvate + Ammonia + Thiocysteine (R02408, EC 4.4.1.1, 4.4.1.13). Catalysed by kynurenine---oxoglutarate transaminase / cysteine-S-conjugate beta-lyase / glutamine---phenylpyruvate transaminase: KYAT3, KYAT1; cystathionine gamma-lyase: CTH.
* L-Serine => Dehydroalanine. L-Serine <=> Dehydroalanine + H2O (R00590, EC 4.3.1.17). Catalysed by L-serine/L-threonine ammonia-lyase: SDS (113448105), SDSL (113448106).
* O-Phospho-L-serine <=> 3-Phosphonooxypyruvate. O-Phospho-L-serine + 2-Oxoglutarate <=> 3-Phosphonooxypyruvate + L-Glutamate (R04173, EC 2.6.1.52). Catalysed by phosphoserine aminotransferase: PSAT1 (113438462).
* 3-Phosphonooxypyruvate <=> 3-Phospho-D-glycerate. 3-Phospho-D-glycerate + NAD+ <=> 3-Phosphonooxypyruvate + NADH + H+ (R01513, EC 1.1.1.95). Catalysed by D-3-phosphoglycerate dehydrogenase / 2-oxoglutarate reductase: PHGDH (113438175).
* (2R)-3-Sulfolactate <=> 3-Sulfopyruvate. (2R)-3-Sulfolactate + NAD+ <=> 3-Sulfopyruvate + NADH + H+ (R07136, EC 1.1.1.37). Catalysed by malate dehydrogenase: MDH1 (113444209); malate dehydrogenase: MDH2 (113441512).

[Modules complete in this genome]
* Methionine salvage pathway (M00034)
